Guanine degradation in Pisciglobus halotolerans

Class: Purine metabolism. Proteins placed by automatic annotation (unreviewed entries).

Sub-pathway: xanthine from guanine
Step 1 of 1: guanine deaminase (EC 3.5.4.3). Genes: SAMN04489868_102121 (A0A1I3AYL1)
  guanine + H2O + H(+) = xanthine + NH4(+) [RHEA:14665]
